Autophagy - other - Aricia agestis (brown argus)
KEGG pathway aage04136
Organism: Aricia agestis (brown argus) (Eukaryotes > Animals > Insects > Lepidoptera)
Projected from a reference pathway through KEGG orthologs, so not all of it need apply to this organism.
Class: Cellular Processes > Transport and catabolism

[Interactions and regulation (reference wiring, genes placed by orthology)]
* raptor binds mTor/TOR1.
* mTor/TOR1 binds Lst8.
* The complex of raptor + mTor/TOR1 + Lst8 inhibits the complex of Atg1 + 121727620 [ATG13] by phosphorylation.
* The complex of raptor + mTor/TOR1 + Lst8 activates Tap42.
* Tap42 activates mts.
* mts inhibits the complex of Atg1 + 121727620 [ATG13] by dephosphorylation.
* Atg1 activates 121727620 [ATG13].
* Pi3K59F activates 1-Phosphatidyl-D-myo-inositol by phosphorylation.
* Atg10 activates Atg12.
* Atg5 binds Atg12.
* Atg16 binds the complex of Atg12 + Atg5.
* The complex of Atg16 + Atg12 + Atg5 indirectly activates Atg8.
* The complex of Atg16 + Atg12 + Atg5 activates Atg3.
* Atg3 activates Atg8.
* Atg4b/Atg4a activates Atg8.
* Atg4b/Atg4a inhibits the complex of Atg8 + Phosphatidylethanolamine.
* Atg7 activates Atg12 and Atg8.

[Genes]
* raptor (121732708): regulatory-associated protein of mTOR isoform X1 [K07204]
* mTor (121735265): serine/threonine-protein kinase mTOR [K07203; EC 2.7.11.1]
* TOR1 (121735464): serine/threonine-protein kinase mTOR-like [K07203; EC 2.7.11.1]
* Lst8 (121733302): target of rapamycin complex subunit lst8 [K08266]
* Atg1 (121733444): serine/threonine-protein kinase unc-51 isoform X1 [K08269; EC 2.7.11.1]
* 121727620: autophagy-related protein 13 homolog [K08331]
* Tap42 (121730191): immunoglobulin-binding protein 1 [K17606]
* mts (121735170): serine/threonine-protein phosphatase 2A catalytic subunit beta isoform [K04382; EC 3.1.3.16]
* Atg9 (121739410): autophagy-related protein 9A [K17907]
* 121726221: autophagy-related protein 2 homolog A isoform X1 [K17906]
* 121732283: WD repeat domain phosphoinositide-interacting protein 2 [K17908]
* Atg6 (121737950): beclin-1-like protein [K08334]
* Pi3K59F (121734350): phosphatidylinositol 3-kinase catalytic subunit type 3 [K00914; EC 2.7.1.137]
* Vps15 (121725218): phosphoinositide 3-kinase regulatory subunit 4 [K08333; EC 2.7.11.1]
* Atg12 (121732701): autophagy protein 12-like [K08336]
* Atg5 (121729712): autophagy protein 5 [K08339]
* Atg16 (121740250): autophagy-related protein 16-1 isoform X1 [K17890]
* Atg7 (121734322): ubiquitin-like modifier-activating enzyme ATG7 [K08337]
* Atg10 (121739573): ubiquitin-like-conjugating enzyme ATG10 [K17888]
* Atg3 (121727349): ubiquitin-like-conjugating enzyme ATG3 [K08343]
* Atg8 (121738932): gamma-aminobutyric acid receptor-associated protein [K08341]
* Atg4b (121725949): cysteine protease ATG4D [K08342; EC 3.4.22.-]
* Atg4a (121728910): cysteine protease ATG4B [K08342; EC 3.4.22.-]
